MapMan bin: Nucleotide metabolism > purines > catabolism > allantoinase
Species: Saccharum spontaneum
Database: MapMan bin assignment (PLAZA 5.0)
Identifier: 6.1.5.7
Parent bin: Nucleotide metabolism > purines > catabolism

Genes assigned to this bin (2):
- Sspon.05G0000590-1A
- Sspon.05G0000590-2D
